Lipid IV(A) biosynthesis in Idiomarina xiamenensis 10-D-4

Class: Glycolipid biosynthesis. Proteins placed by automatic annotation (unreviewed entries).

Sub-pathway: lipid IV(A) from (3R)-3-hydroxytetradecanoyl-[acyl-carrier-protein] and UDP-N-acetyl-alpha-D-glucosamine
Step 1 of 6: acyl-[acyl-carrier-protein]--UDP-N-acetylglucosamine O-acyltransferase (EC 2.3.1.129). Genes: lpxA (A10D4_04480, K2KAI2)
  a (3R)-hydroxyacyl-[ACP] + UDP-N-acetyl-alpha-D-glucosamine = a UDP-3-O-[(3R)-3-hydroxyacyl]-N-acetyl-alpha-D-glucosamine + holo-[ACP] [RHEA:67812]
Step 2 of 6: UDP-3-O-acyl-N-acetylglucosamine deacetylase (EC 3.5.1.108). Genes: lpxC (A10D4_03250, K2KBW6)
  a UDP-3-O-[(3R)-3-hydroxyacyl]-N-acetyl-alpha-D-glucosamine + H2O = a UDP-3-O-[(3R)-3-hydroxyacyl]-alpha-D-glucosamine + acetate [RHEA:67816]
Step 4 of 6: UDP-2,3-diacylglucosamine diphosphatase (EC 3.6.1.54). Genes: lpxH (A10D4_06931, K2L1X9)
  UDP-2-N,3-O-bis[(3R)-3-hydroxytetradecanoyl]-alpha-D-glucosamine + H2O = 2-N,3-O-bis[(3R)-3-hydroxytetradecanoyl]-alpha-D-glucosaminyl 1-phosphate + UMP + 2 H(+) [RHEA:25213]
Step 6 of 6: tetraacyldisaccharide 4'-kinase (EC 2.7.1.130). Genes: lpxK (A10D4_08994, K2KK25)
  a lipid A disaccharide + ATP = a lipid IVA + ADP + H(+) [RHEA:67840]
